Phospholipid metabolism in Arthrobacter globiformis NBRC 12137

Class: Lipid metabolism. Proteins placed by automatic annotation (unreviewed entries).

Other members. Genes: pgsA (ARGLB_016_00570, H0QI94), ARGLB_098_00420 (H0QT66)
